Cell wall organisation > hemicellulose > arabinogalactan > biosynthesis > beta-1,3-galactosyltransferase
Oropetium thomaeum, MapMan bin assignment (PLAZA 5.0)

Identifier: 21.2.5.1.1
Parent bin: Cell wall organisation > hemicellulose > arabinogalactan > biosynthesis

Genes assigned to this bin (10):
Ot_Chr10_g24011, Ot_Chr1_g02512, Ot_Chr1_gn31356, Ot_Chr2_g05711, Ot_Chr2_g15578, Ot_Chr3_g12965, Ot_Chr4_g24529, Ot_Chr5_g03190, Ot_Chr5_g05036, Ot_Chr9_g13753
